A KEGG organism pathway
Organism: Alysiella crassa (Prokaryotes > Bacteria > Betaproteobacteria > Alysiella)
Derived from the reference map by orthology, which does not show that the pathway is active here.

Reactions
- UDP-N-acetyl-3-(1-carboxyvinyl)-D-glucosamine => UDP-N-acetylmuramate. UDP-N-acetylmuramate + NAD+ <=> UDP-N-acetyl-3-(1-carboxyvinyl)-D-glucosamine + NADH + H+ (R03191, EC 1.3.1.98). Catalysed by UDP-N-acetylmuramate dehydrogenase: murB (LVJ80_01150).
- UDP-N-acetylmuramate => UDP-N-acetylmuramoyl-L-alanine. ATP + UDP-N-acetylmuramate + L-Alanine <=> ADP + Orthophosphate + UDP-N-acetylmuramoyl-L-alanine (R03193, EC 6.3.2.8). Catalysed by UDP-N-acetylmuramate--alanine ligase: murC (LVJ80_13985).
- UDP-N-acetylmuramoyl-L-alanine => UDP-N-acetylmuramoyl-L-alanyl-D-glutamate. ATP + UDP-N-acetylmuramoyl-L-alanine + D-Glutamate <=> ADP + Orthophosphate + UDP-N-acetylmuramoyl-L-alanyl-D-glutamate (R02783, EC 6.3.2.9). Catalysed by UDP-N-acetylmuramoylalanine--D-glutamate ligase: murD (LVJ80_13545).
- UDP-N-acetylmuramoyl-L-alanyl-gamma-D-glutamyl-L-lysine + D-Alanyl-D-alanine => UDPMurNAc(oyl-L-Ala-D-gamma-Glu-L-Lys-D-Ala-D-Ala). ATP + UDP-N-acetylmuramoyl-L-alanyl-gamma-D-glutamyl-L-lysine + D-Alanyl-D-alanine <=> ADP + Orthophosphate + UDPMurNAc(oyl-L-Ala-D-gamma-Glu-L-Lys-D-Ala-D-Ala) (R04573, EC 6.3.2.10). Catalysed by UDP-N-acetylmuramoyl-tripeptide--D-alanyl-D-alanine ligase: murF (LVJ80_13385).
- MurAc(oyl-L-Ala-D-gamma-Glu-L-Lys-D-Ala-D-Ala)-diphospho-undecaprenol => Undecaprenyl-diphospho-N-acetylmuramoyl-(N-acetylglucosamine)-L-alanyl-gamma-D-glutamyl-L-lysyl-D-alanyl-D-alanine. MurAc(oyl-L-Ala-D-gamma-Glu-L-Lys-D-Ala-D-Ala)-diphospho-undecaprenol + UDP-N-acetyl-alpha-D-glucosamine <=> Undecaprenyl-diphospho-N-acetylmuramoyl-(N-acetylglucosamine)-L-alanyl-gamma-D-glutamyl-L-lysyl-D-alanyl-D-alanine + UDP (R05662, EC 2.4.1.227). Catalysed by UDP-N-acetylglucosamine--N-acetylmuramyl-(pentapeptide) pyrophosphoryl-undecaprenol N-acetylglucosamine transferase: murG (LVJ80_08110).
- UDP-N-acetylmuramoyl-L-alanyl-D-glutamate => UDP-N-acetylmuramoyl-L-alanyl-gamma-D-glutamyl-meso-2,6-diaminopimelate. ATP + UDP-N-acetylmuramoyl-L-alanyl-D-glutamate + meso-2,6-Diaminoheptanedioate <=> ADP + Orthophosphate + UDP-N-acetylmuramoyl-L-alanyl-gamma-D-glutamyl-meso-2,6-diaminopimelate (R02788, EC 6.3.2.13). Catalysed by UDP-N-acetylmuramoyl-L-alanyl-D-glutamate--2,6-diaminopimelate ligase: LVJ80_13455.
- UDP-N-acetylmuramoyl-L-alanyl-gamma-D-glutamyl-meso-2,6-diaminopimelate + D-Alanyl-D-alanine => UDP-N-acetylmuramoyl-L-alanyl-D-glutamyl-6-carboxy-L-lysyl-D-alanyl-D-alanine. ATP + UDP-N-acetylmuramoyl-L-alanyl-gamma-D-glutamyl-meso-2,6-diaminopimelate + D-Alanyl-D-alanine <=> ADP + Orthophosphate + UDP-N-acetylmuramoyl-L-alanyl-D-glutamyl-6-carboxy-L-lysyl-D-alanyl-D-alanine (R04617, EC 6.3.2.10). Catalysed by UDP-N-acetylmuramoyl-tripeptide--D-alanyl-D-alanine ligase: murF.
- Undecaprenyl-diphospho-N-acetylmuramoyl-L-alanyl-D-glutamyl-meso-2,6-diaminopimeloyl-D-alanyl-D-alanine => Undecaprenyl-diphospho-N-acetylmuramoyl-(N-acetylglucosamine)-L-alanyl-D-glutamyl-meso-2,6-diaminopimeloyl-D-alanyl-D-alanine. Undecaprenyl-diphospho-N-acetylmuramoyl-L-alanyl-D-glutamyl-meso-2,6-diaminopimeloyl-D-alanyl-D-alanine + UDP-N-acetyl-alpha-D-glucosamine <=> Undecaprenyl-diphospho-N-acetylmuramoyl-(N-acetylglucosamine)-L-alanyl-D-glutamyl-meso-2,6-diaminopimeloyl-D-alanyl-D-alanine + UDP (R05032, EC 2.4.1.227). Catalysed by UDP-N-acetylglucosamine--N-acetylmuramyl-(pentapeptide) pyrophosphoryl-undecaprenol N-acetylglucosamine transferase: murG.
- UDP-N-acetyl-3-(1-carboxyvinyl)-D-glucosamine => UDP-N-acetylmuramate. UDP-N-acetylmuramate + NADP+ <=> UDP-N-acetyl-3-(1-carboxyvinyl)-D-glucosamine + NADPH + H+ (R03192, EC 1.3.1.98). Catalysed by UDP-N-acetylmuramate dehydrogenase: murB.
- D-Alanine <=> D-Alanyl-D-alanine. ATP + 2 D-Alanine <=> ADP + Orthophosphate + D-Alanyl-D-alanine (R01150, EC 6.3.2.4). Catalysed by D-alanine-D-alanine ligase: LVJ80_13980.
- trans,trans-Farnesyl diphosphate => di-trans,poly-cis-Undecaprenyl diphosphate. trans,trans-Farnesyl diphosphate + 8 Isopentenyl diphosphate <=> di-trans,poly-cis-Undecaprenyl diphosphate + 8 Diphosphate (R06447, EC 2.5.1.31). Catalysed by undecaprenyl diphosphate synthase: uppS (LVJ80_01110).
- di-trans,poly-cis-Undecaprenyl diphosphate => di-trans,poly-cis-Undecaprenyl phosphate. di-trans,poly-cis-Undecaprenyl diphosphate + H2O <=> di-trans,poly-cis-Undecaprenyl phosphate + Orthophosphate (R05627, EC 3.6.1.27). Catalysed by undecaprenyl-diphosphatase: LVJ80_12505.

Other genes on the map
- LVJ80_12805: penicillin-binding protein 1A [K05366; EC 2.4.99.28, 3.4.16.4]
- mrdA (LVJ80_07195): penicillin-binding protein 2 [K05515; EC 3.4.16.4]
- LVJ80_13465: penicillin-binding protein 2 [K03587; EC 3.4.16.4]

The pathway described above: Peptidoglycan biosynthesis - Alysiella crassa
KEGG pathway acrs00550
Class: Metabolism > Glycan biosynthesis and metabolism
